Citrate cycle (TCA cycle) in unclassified Clostridiales 2 (metagenomic species pangenome msp_1288)
Subsystem of Gut microbiome atlas model msp_1288, a genome-scale metabolic model of unclassified Clostridiales 2 (metagenomic species pangenome msp_1288). It holds 3 reactions.
The model file names no subsystems; reactions are grouped by the subsystem or pathway that their identifiers have in BiGG, VMH, KEGG or MetaCyc, so a group may be only a fragment of its pathway.

reaction | equation | compartment | EC | gene rule | PMID
rxn00250: Pyruvate:carbon-dioxide ligase (ADP-forming) | ATP + Pyruvate + H2CO3 <=> ADP + Phosphate + Oxaloacetate + H+ | cytosol | 6.4.1.1 | - | -
rxn06109: Succinate:ubiquinone oxidoreductase | Succinate + Q <=> Fumarate + QH2 | cytosol | 1.3.5.1 | - | -
rxn14048: 2-oxoglutarate:ferredoxin oxidoreductase (decarboxylating) | CoA + 2-Oxoglutarate + 2 Oxidizedferredoxin => CO2 + 2 H+ + Succinyl-CoA + 2 Reducedferredoxin | cytosol | 1.2.7.3 | - | -